A KEGG organism pathway
Organism: Shewanella mangrovisoli (Prokaryotes > Bacteria > other Gammaproteobacteria > Shewanella)
Derived from the reference map by orthology, which does not show that the pathway is active here.

Reactions:
* Leukotriene A4 => Leukotriene B4. Leukotriene A4 + H2O <=> Leukotriene B4 (R03057, EC 3.3.2.6). Catalysed by leukotriene-A4 hydrolase: K0H60_12360, K0H60_14480.

Other genes on the map:
* K0H60_04580: phospholipase

Name of this pathway: Arachidonic acid metabolism - Shewanella mangrovisoli
KEGG pathway smay00590
Class: Metabolism > Lipid metabolism
